Organism: Hypsizygus marmoreus. Proteins placed by automatic annotation (unreviewed entries).

Other members. Genes: folE (Hypma_012483, A0A369JEC2)

Pathway: 7,8-dihydroneopterin triphosphate biosynthesis (cofactor biosynthesis) in Hypsizygus marmoreus.
